L-lysine biosynthesis via DAP pathway in Pseudomonas knackmussii B13

Class: Amino-acid biosynthesis. Proteins placed by automatic annotation (unreviewed entries).

Sub-pathway: (S)-tetrahydrodipicolinate from L-aspartate
Step 1 of 4: aspartate kinase (EC 2.7.2.4). Genes: lysC (PKB_1602, A0A024HER8)
  L-aspartate + ATP = 4-phospho-L-aspartate + ADP [RHEA:23776]
Step 2 of 4: aspartate-semialdehyde dehydrogenase (EC 1.2.1.11). Genes: asd (PKB_3872, A0A024HK17)
  L-aspartate 4-semialdehyde + phosphate + NADP(+) = 4-phospho-L-aspartate + NADPH + H(+) [RHEA:24284]
Step 3 of 4: 4-hydroxy-tetrahydrodipicolinate synthase (EC 4.3.3.7). Genes: dapA (PKB_1058, A0A024HD69), dapA (PKB_4177, A0A024HLV6)
  L-aspartate 4-semialdehyde + pyruvate = (2S,4S)-4-hydroxy-2,3,4,5-tetrahydrodipicolinate + H2O + H(+) [RHEA:34171]
Step 4 of 4: 4-hydroxy-tetrahydrodipicolinate reductase (EC 1.17.1.8). Genes: dapB (PKB_4984, A0A024HP34)
  (S)-2,3,4,5-tetrahydrodipicolinate + NADP(+) + H2O = (2S,4S)-4-hydroxy-2,3,4,5-tetrahydrodipicolinate + NADPH + H(+) [RHEA:35331]
  (S)-2,3,4,5-tetrahydrodipicolinate + NAD(+) + H2O = (2S,4S)-4-hydroxy-2,3,4,5-tetrahydrodipicolinate + NADH + H(+) [RHEA:35323]

Sub-pathway: LL-2,6-diaminopimelate from (S)-tetrahydrodipicolinate (succinylase route)
Step 1 of 3: 2,3,4,5-tetrahydropyridine-2,6-dicarboxylate N-succinyltransferase (EC 2.3.1.117). Genes: dapD (PKB_1211, A0A024HCK2)
  (S)-2,3,4,5-tetrahydrodipicolinate + succinyl-CoA + H2O = (S)-2-succinylamino-6-oxoheptanedioate + CoA [RHEA:17325]
Step 3 of 3: succinyl-diaminopimelate desuccinylase (EC 3.5.1.18). Genes: dapE (PKB_1206, A0A024HCJ5)
  N-succinyl-(2S,6S)-2,6-diaminopimelate + H2O = (2S,6S)-2,6-diaminopimelate + succinate [RHEA:22608]

Sub-pathway: DL-2,6-diaminopimelate from LL-2,6-diaminopimelate
Step 1 of 1: diaminopimelate epimerase (EC 5.1.1.7). Genes: dapF1 (PKB_1786, A0A024HEV9), dapF (PKB_5619, A0A024HQG9)
  (2S,6S)-2,6-diaminopimelate = meso-2,6-diaminopimelate [RHEA:15393]

Sub-pathway: L-lysine from DL-2,6-diaminopimelate
Step 1 of 1: diaminopimelate decarboxylase (EC 4.1.1.20). Genes: lysA (PKB_5618, A0A024HQT1)
  meso-2,6-diaminopimelate + H(+) = L-lysine + CO2 [RHEA:15101]
